EMBL GEMs Mycobacterium insubricum DSM 45130: Lipids
Organism: Mycobacterium insubricum DSM 45130
5 reactions and 4 genes.
The model file names no subsystems; reactions are grouped by the subsystem or pathway that their identifiers have in BiGG, VMH, KEGG or MetaCyc, so a group may be only a fragment of its pathway.

1. Acetyl CoA C acyltransferase  decanoyl CoA, EC 2.3.1.16
   Acetyl-CoA + Decanoyl CoA ⇌ 3-Oxododecanoyl-CoA + Coenzyme A  (cytosol)
   Genes: WP_083029321.1

2. Acetyl CoA C acyltransferase  dodecanoyl CoA
   Acetyl-CoA + Dodecanoyl CoA n C120CoA ⇌ 3-Oxotetradecanoyl-CoA + Coenzyme A  (cytosol)
   Genes: WP_083029321.1

3. Acyl CoA dehydrogenase  2 methylbutnoyl CoA, EC 1.3.99.2
   O2 + 2 2-Methylbutanoyl-CoA → 2 H2O + 2 Trans-2-Methylbut-2-enoyl-CoA  (cytosol)
   Genes: WP_083031241.1 or WP_083032362.1

4. Acyl CoA dehydrogenase  decanoyl CoA, EC 1.1.1, 1.3.99.3
   Nicotinamide adenine dinucleotide + Decanoyl CoA ⇌ Trans-Dec-2-enoyl-CoA + H+ + Nicotinamide adenine dinucleotide - reduced  (cytosol)
   Genes: WP_083034019.1

5. Acyl CoA dehydrogenase  dodecanoyl CoA
   Nicotinamide adenine dinucleotide + Dodecanoyl CoA n C120CoA ⇌ H+ + Nicotinamide adenine dinucleotide - reduced + Trans Dodec 2 enoyl CoA  (cytosol)
   Genes: WP_083034019.1